Organism: Medicago truncatula
Source: MapMan bin assignment (PLAZA 5.0)

Genes assigned to this bin (2):
- Medtr2g028480
- Medtr3g082440

MapMan bin: Cell wall organisation > cellulose > cellulose synthase complex (CSC) > CSC components > class-A endo-1,4-beta-glucanase (KOR)
Identifier: 21.1.1.1.2
Parent bin: Cell wall organisation > cellulose > cellulose synthase complex (CSC) > CSC components
